A KEGG organism pathway
Organism: Scedosporium apiospermum (Eukaryotes > Fungi > Ascomycetes > Sordariomycetes)
Derived from the reference map by orthology, which does not show that the pathway is active here.

## Genes
  SAPIO_CDS10330: hypothetical protein [K01539; EC 7.2.2.13]
  SAPIO_CDS9925: Myosin-11 [K10352]
  SAPIO_CDS8200: hypothetical protein [K10364]
  SAPIO_CDS0800: F-actin-capping protein subunit beta [K10365]
  SAPIO_CDS3461: Enolase [K01689; EC 4.2.1.11]
  SAPIO_CDS3742: Enolase [K01689; EC 4.2.1.11]
  SAPIO_CDS6815: Uncharacterized protein [K01490; EC 3.5.4.6]

This pathway is Cytoskeleton in muscle cells - Scedosporium apiospermum.
KEGG pathway sapo04820
Class: Cellular Processes > Cell motility
